Selenocysteinyl-tRNA(Sec) biosynthesis in Liquorilactobacillus capillatus DSM 19910

Class: Aminoacyl-tRNA biosynthesis. Proteins placed by automatic annotation (unreviewed entries).

Sub-pathway: L-seryl-tRNA(Sec) from L-serine and tRNA(Sec)
Step 1 of 1: serine--tRNA ligase (EC 6.1.1.11). Genes: serS (FC81_GL000622, A0A0R1M484), serS (FC81_GL001987, A0A0R1M6K8)
  tRNA(Sec) + L-serine + ATP = L-seryl-tRNA(Sec) + AMP + diphosphate + H(+) [RHEA:42580]
  tRNA(Ser) + L-serine + ATP = L-seryl-tRNA(Ser) + AMP + diphosphate + H(+) [RHEA:12292]
